Biotin biosynthesis in Geosporobacter ferrireducens IRF9

Genome GCF_001750685.1 (Clostridia); 6 of 8 orthologous groups present.

- UbiE, Ubiquinone/menaquinone biosynthesis C-methylase UbiE/MenG (COG2226): Gferi_RS04430 (WP_069974433.1, 410 aa), Gferi_RS05950 (WP_069974709.1, 206 aa), Gferi_RS07580 (WP_069975119.1, 254 aa), Gferi_RS07630 (WP_069975137.1, 191 aa), Gferi_RS12515 (WP_207645819.1, 203 aa), Gferi_RS19185 (WP_069979333.1, 243 aa), Gferi_RS20015 (WP_069979651.1, 251 aa), Gferi_RS20075 (WP_069979665.1, 250 aa), Gferi_RS20380 (WP_069979781.1, 271 aa), Gferi_RS23030 (WP_069980473.1, 210 aa), Gferi_RS23765 (WP_069980604.1, 191 aa), Gferi_RS24965 (WP_069980823.1, 218 aa)
- BioF, 7-keto-8-aminopelargonate synthetase (COG0156; EC 2.3.1.47): Gferi_RS24145 (WP_069980674.1, 395 aa)
- BioA, Adenosylmethionine-8-amino-7-oxononanoate aminotransferase (COG0161; EC 2.6.1.62): Gferi_RS11070 (WP_069976423.1, 452 aa), Gferi_RS16125 (WP_069978264.1, 448 aa)
- BioD, Dethiobiotin synthetase (COG0132; EC 6.3.3.3): Gferi_RS16120 (WP_069978262.1, 247 aa)
- BioB, Biotin synthase (COG0502; EC 2.8.1.6): Gferi_RS16115 (WP_069978260.1, 325 aa), Gferi_RS20730 (WP_069979896.1, 445 aa)
- BirA2, Biotin-protein ligase (COG0340; EC 6.3.4.15): Gferi_RS16915 (WP_069981484.1, 329 aa)
Not found in this genome: CypX (COG2124), BioW (COG1424)
